Organism: Dendrosporobacter quercicolus. Proteins placed by automatic annotation (unreviewed entries).

Sub-pathway: IMP from hypoxanthine
Step 1 of 1: hypoxanthine phosphoribosyltransferase (EC 2.4.2.8). Genes: SAMN04488502_106127 (A0A1G9V0V7)
  GMP + diphosphate = guanine + 5-phospho-alpha-D-ribose 1-diphosphate [RHEA:25424]
  IMP + diphosphate = hypoxanthine + 5-phospho-alpha-D-ribose 1-diphosphate [RHEA:17973]

Pathway: IMP biosynthesis via salvage pathway (purine metabolism) in Dendrosporobacter quercicolus.
